A KEGG organism pathway
Organism: Bacillus pacificus (Prokaryotes > Bacteria > Bacilli > Bacillus)
Derived from the reference map by orthology, which does not show that the pathway is active here.
Only part of this genome's gene assignments is listed here.

## Reaction sequence 1
(1) Acetyl-CoA <=> Acetyl phosphate. Acetyl-CoA + Orthophosphate <=> CoA + Acetyl phosphate (R00230, EC 2.3.1.8). Catalysed by phosphate acetyltransferase: pta (LMD38_26915).
(2) Acetyl phosphate <=> Acetate. ATP + Acetate <=> ADP + Acetyl phosphate (R00315, EC 2.7.2.1). Catalysed by acetate kinase: ackA (LMD38_03720).

## Further reactions
- L-Glutamate => 2-Oxoglutarate. L-Glutamate + NAD+ + H2O <=> 2-Oxoglutarate + Ammonia + NADH + H+ (R00243, EC 1.4.1.2). Catalysed by glutamate dehydrogenase: gudB (LMD38_18900).
- Taurine + Pyruvate <=> Sulfoacetaldehyde + L-Alanine (R05652, EC 2.6.1.77). Catalysed by taurine-pyruvate aminotransferase: LMD38_18350.
- L-Alanine <=> Pyruvate. L-Alanine + NAD+ + H2O <=> Pyruvate + Ammonia + NADH + H+ (R00396, EC 1.4.1.1). Catalysed by alanine dehydrogenase: ald (LMD38_03790), ald (LMD38_23110).

This pathway is Taurine and hypotaurine metabolism - Bacillus pacificus.
KEGG pathway bpac00430
Class: Metabolism > Metabolism of other amino acids

## Modules complete in this genome
- Phosphate acetyltransferase-acetate kinase pathway, acetyl-CoA => acetate (M00579)
